Fatty acid biosynthesis in Mesobacillus selenatarsenatis SF-1

Class: Lipid metabolism. Proteins placed by automatic annotation (unreviewed entries).

Member: beta-ketoacyl-[acyl-carrier-protein] synthase III (EC 2.3.1.180); branched-chain beta-ketoacyl-[acyl-carrier-protein] synthase (EC 2.3.1.300). Genes: fabH (SAMD00020551_3873, A0A0A8X6W6)
  malonyl-[ACP] + acetyl-CoA + H(+) = 3-oxobutanoyl-[ACP] + CO2 + CoA [RHEA:12080]
  2-methylpropanoyl-CoA + malonyl-[ACP] + H(+) = 4-methyl-3-oxopentanoyl-[ACP] + CO2 + CoA [RHEA:42268]
  butanoyl-CoA + malonyl-[ACP] + H(+) = 3-oxohexanoyl-[ACP] + CO2 + CoA [RHEA:42248]
  hexanoyl-CoA + malonyl-[ACP] + H(+) = 3-oxooctanoyl-[ACP] + CO2 + CoA [RHEA:42256]
  3-methylbutanoyl-CoA + malonyl-[ACP] + H(+) = 5-methyl-3-oxohexanoyl-[ACP] + CO2 + CoA [RHEA:42272]
  propanoyl-CoA + malonyl-[ACP] + H(+) = 3-oxopentanoyl-[ACP] + CO2 + CoA [RHEA:42244]
  (2S)-2-methylbutanoyl-CoA + malonyl-[ACP] + H(+) = (4S)-4-methyl-3-oxohexanoyl-[ACP] + CO2 + CoA [RHEA:42276]
  pentanoyl-CoA + malonyl-[ACP] + H(+) = 3-oxoheptanoyl-[ACP] + CO2 + CoA [RHEA:42252]
  heptanoyl-CoA + malonyl-[ACP] + H(+) = 3-oxononanoyl-[ACP] + CO2 + CoA [RHEA:42260]
Member: 3-oxoacyl-[acyl-carrier-protein] reductase (EC 1.1.1.100). Genes: SAMD00020551_0697 (A0A0A8X0K3), SAMD00020551_1719 (A0A0A8X2S6)
  a (3R)-hydroxyacyl-[ACP] + NADP(+) = a 3-oxoacyl-[ACP] + NADPH + H(+) [RHEA:17397]
Member: beta-ketoacyl-[acyl-carrier-protein] synthase I (EC 2.3.1.41); beta-ketoacyl-[acyl-carrier-protein] synthase II (EC 2.3.1.179). Genes: SAMD00020551_3874 (A0A0A8XC12)
  a fatty acyl-[ACP] + malonyl-[ACP] + H(+) = a 3-oxoacyl-[ACP] + holo-[ACP] + CO2 [RHEA:22836]
  (9Z)-hexadecenoyl-[ACP] + malonyl-[ACP] + H(+) = 3-oxo-(11Z)-octadecenoyl-[ACP] + holo-[ACP] + CO2 [RHEA:55040]
Other members. Genes: acpP (SAMD00020551_0696, A0A0A8X336), SAMD00020551_3514 (A0A0A8X8K8)
